Biotin biosynthesis in Komagataella pastoris

Class: Cofactor biosynthesis. Proteins placed by automatic annotation (unreviewed entries).

Other members. Genes: BIO2 (ATY40_BA7501816, A0A1B2J5P3)
